Organism: Paenibacillus swuensis. Proteins placed by automatic annotation (unreviewed entries).

Member: glycine hydroxymethyltransferase (EC 2.1.2.1). Genes: glyA (SY83_10665, A0A172THW5)
  (6R)-5,10-methylene-5,6,7,8-tetrahydrofolate + glycine + H2O = (6S)-5,6,7,8-tetrahydrofolate + L-serine [RHEA:15481]
Member: methylenetetrahydrofolate dehydrogenase (NADP(+)) (EC 1.5.1.5); methenyltetrahydrofolate cyclohydrolase (EC 3.5.4.9). Genes: folD (SY83_19220, A0A172TPY5)
  (6R)-5,10-methylene-5,6,7,8-tetrahydrofolate + NADP(+) = (6R)-5,10-methenyltetrahydrofolate + NADPH [RHEA:22812]
  (6R)-5,10-methenyltetrahydrofolate + H2O = (6R)-10-formyltetrahydrofolate + H(+) [RHEA:23700]
Other members. Genes: SY83_15620 (A0A172TKG9)

Pathway: tetrahydrofolate interconversion (one-carbon metabolism) in Paenibacillus swuensis.
